Organism: Krasilnikovia cinnamomea. Proteins placed by automatic annotation (unreviewed entries).

Sub-pathway: FAD from FMN
Step 1 of 1: FAD synthase (EC 2.7.7.2); riboflavin kinase (EC 2.7.1.26). Genes: EV385_1443 (A0A4Q7ZFY3)
  FMN + ATP + H(+) = FAD + diphosphate [RHEA:17237]
  riboflavin + ATP = FMN + ADP + H(+) [RHEA:14357]

Pathway: FAD biosynthesis (cofactor biosynthesis) in Krasilnikovia cinnamomea.
